Siroheme biosynthesis in Polaribacter pectinis

Class: Porphyrin-containing compound metabolism. Proteins placed by automatic annotation (unreviewed entries).

Sub-pathway: sirohydrochlorin from precorrin-2
Step 1 of 1: precorrin-2 dehydrogenase (EC 1.3.1.76). Genes: H9W90_09665 (A0A7G9L765)
  precorrin-2 + NAD(+) = sirohydrochlorin + NADH + 2 H(+) [RHEA:15613]
